A KEGG organism pathway
Organism: Blastococcus montanus (Prokaryotes > Bacteria > Actinomycetota > Blastococcus)
Derived from the reference map by orthology, which does not show that the pathway is active here.
Only part of this genome's gene assignments is listed here.

## Reactions
* Lactosylceramide => Glucosylceramide. Lactosylceramide + H2O <=> Glucosylceramide + D-Galactose (R03355, EC 3.2.1.23). Catalysed by beta-galactosidase: ABDB74_10880.

This pathway is Sphingolipid metabolism - Blastococcus montanus.
KEGG pathway bmon00600
Class: Metabolism > Lipid metabolism
